Organism: Chlamydomonas reinhardtii
Source: MapMan bin assignment (MapMan 3, JGI v5.5)

Abiotic (1):
CHLRE_17g698650v5

MapMan bin: redox > ascorbate and glutathione > glutathione;stress
Parent bin: redox > ascorbate and glutathione
Child terms with annotated genes: redox > ascorbate and glutathione > glutathione;stress > abiotic (1)
